Pentose and glucuronate interconversion in Devosia insulae DS-56

Class: Carbohydrate metabolism. Proteins placed by automatic annotation (unreviewed entries).

Member: glucuronate isomerase (EC 5.3.1.12). Genes: uxaC (VW23_021870, A0A1E5XP31)
  D-glucuronate = D-fructuronate [RHEA:13049]
  aldehydo-D-galacturonate = keto-D-tagaturonate [RHEA:27702]
Member: mannonate dehydratase (EC 4.2.1.8). Genes: VW23_004365 (A0A1E5XIS8), uxuA (VW23_003270, A0A1E5XJH9), VW23_024655 (A0A1E5XM16), VW23_001410 (A0A1E5XN77)
  D-mannonate = 2-dehydro-3-deoxy-D-gluconate + H2O [RHEA:20097]
